AT1G56130
Organism: Arabidopsis thaliana

Ligands in cell-cell communication lists:
- AT1G24140: listed by PlantPhoneDB; from orthologs
- AT1G59970: listed by PlantPhoneDB; from orthologs
- MMP: listed by PlantPhoneDB; from orthologs